Acarbose and validamycin biosynthesis - Dyella sp. GSA-30
KEGG pathway dyg00525
Organism: Dyella sp. GSA-30 (Prokaryotes > Bacteria > other Gammaproteobacteria > Dyella)
The steps and any description are KEGG's general ones. This genome's genes are matched to them by orthology.
Class: Metabolism > Biosynthesis of other secondary metabolites

[Reactions]
D-Glucose 1-phosphate => dTDP-glucose. dTTP + D-Glucose 1-phosphate <=> Diphosphate + dTDP-glucose (R02328, EC 2.7.7.24). Catalysed by glucose-1-phosphate thymidylyltransferase: rmlA (DYGSA30_16480).
dTDP-glucose => dTDP-4-oxo-6-deoxy-D-glucose. dTDP-glucose <=> dTDP-4-oxo-6-deoxy-D-glucose + H2O (R06513, EC 4.2.1.46). Catalysed by dTDP-glucose 4,6-dehydratase: rfbB (DYGSA30_16490).
